Organism: Oceaniovalibus guishaninsula JLT2003. Proteins placed by automatic annotation (unreviewed entries).

Sub-pathway: L-seryl-tRNA(Sec) from L-serine and tRNA(Sec)
Step 1 of 1: serine--tRNA ligase (EC 6.1.1.11). Genes: serS (OCGS_2273, K2GLA4)
  tRNA(Sec) + L-serine + ATP = L-seryl-tRNA(Sec) + AMP + diphosphate + H(+) [RHEA:42580]
  tRNA(Ser) + L-serine + ATP = L-seryl-tRNA(Ser) + AMP + diphosphate + H(+) [RHEA:12292]

Pathway: selenocysteinyl-tRNA(Sec) biosynthesis (aminoacyl-trna biosynthesis) in Oceaniovalibus guishaninsula JLT2003.
